D-alanine biosynthesis in Kineobactrum salinum

Class: Amino-acid biosynthesis. Proteins placed by automatic annotation (unreviewed entries).

Sub-pathway: D-alanine from L-alanine
Step 1 of 1: alanine racemase (EC 5.1.1.1). Genes: alr (G3T16_16400, A0A6C0U3J5)
  L-alanine = D-alanine [RHEA:20249]
